Fatty acid beta-oxidation in Ardenticatena maritima

Class: Lipid metabolism. Proteins placed by automatic annotation (unreviewed entries).

Member: 3-hydroxyacyl-CoA dehydrogenase (EC 1.1.1.35). Genes: fadN (ARMA_3017, A0A0M9UE09)
  a (3S)-3-hydroxyacyl-CoA + NAD(+) = a 3-oxoacyl-CoA + NADH + H(+) [RHEA:22432]
